Alanine and Aspartate Metabolism in Leifsonia xyli subsp cynodontis DSM 46306
Subsystem of EMBL GEMs Leifsonia xyli subsp cynodontis DSM 46306, a genome-scale metabolic model of Leifsonia xyli subsp cynodontis DSM 46306. It holds 4 reactions and 5 genes.
The model file names no subsystems; reactions are grouped by the subsystem or pathway that their identifiers have in BiGG, VMH, KEGG or MetaCyc, so a group may be only a fragment of its pathway.

reaction | equation | compartment | EC | gene rule | PMID
Alanine racemase | L-Alanine ⇌ D-Alanine | cytosol | 5.1.1.1 | WP_021754170.1 | -
L-alanine transaminase | 2-Oxoglutarate + L-Alanine ⇌ L-Glutamate + Pyruvate | cytosol | 2.6.1.2 | WP_021755380.1 or WP_021756224.1 | -
L-aspartate oxidase | L-Aspartate + H2O + O2 → Hydrogen peroxide + Ammonium + Oxaloacetate | cytosol | 1.4.3.2 | WP_021755406.1 | -
L-aspartase | L-Aspartate → Fumarate + Ammonium | cytosol | 4.3.1.1 | WP_043993981.1 | -

Genes: WP_021754170.1, WP_021755380.1, WP_021756224.1, WP_021755406.1, WP_043993981.1